L-leucine biosynthesis in Glycomyces sambucus

Class: Amino-acid biosynthesis. Proteins placed by automatic annotation (unreviewed entries).

Sub-pathway: L-leucine from 3-methyl-2-oxobutanoate
Step 1 of 4: 2-isopropylmalate synthase (EC 2.3.3.13). Genes: leuA (SAMN05216298_3599, A0A1G9JF13)
  3-methyl-2-oxobutanoate + acetyl-CoA + H2O = (2S)-2-isopropylmalate + CoA + H(+) [RHEA:21524]
Step 2 of 4: 3-isopropylmalate dehydratase (EC 4.2.1.33). Genes: leuD (SAMN05216298_4180, A0A1G9KPS4), leuC (SAMN05216298_4181, A0A1G9KPT8)
  (2R,3S)-3-isopropylmalate = (2S)-2-isopropylmalate [RHEA:32287]
Step 4 of 4: branched-chain-amino-acid transaminase (EC 2.6.1.42). Genes: SAMN05216298_5145 (A0A1G9MST8)
  L-isoleucine + 2-oxoglutarate = (S)-3-methyl-2-oxopentanoate + L-glutamate [RHEA:24801]
  L-valine + 2-oxoglutarate = 3-methyl-2-oxobutanoate + L-glutamate [RHEA:24813]
  L-leucine + 2-oxoglutarate = 4-methyl-2-oxopentanoate + L-glutamate [RHEA:18321]
Step 4 of 4: branched-chain-amino-acid transaminase (EC 2.6.1.42). Genes: ilvE (SAMN05216298_0494, A0A1G9CST1)
  L-valine + 2-oxoglutarate = 3-methyl-2-oxobutanoate + L-glutamate [RHEA:24813]
  L-leucine + 2-oxoglutarate = 4-methyl-2-oxopentanoate + L-glutamate [RHEA:18321]
  L-isoleucine + 2-oxoglutarate = (S)-3-methyl-2-oxopentanoate + L-glutamate [RHEA:24801]
